Heparin biosynthesis in Cercopithifilaria johnstoni

Class: Glycan metabolism. Proteins placed by automatic annotation (unreviewed entries).

Member: heparosan-N-sulfate-glucuronate 5-epimerase (EC 5.1.3.17). Genes: CJOHNSTONI_LOCUS3823 (A0A8J2M0X0)
  [heparosan-N-sulfate](n) = [heparan-N-sulfate](n) [RHEA:20197]
Other members. Genes: CJOHNSTONI_LOCUS8396 (A0A8J2M2W0)
